Exph5
Organism: Mus musculus (translated from human by orthology)
Evidence: text mining, prediction, high-throughput screens or automatic expansion of pathway diagrams; not curated as such by hand
Identifier: Q0VAV2
Protein name: Exophilin-5

Text-mined or predicted regulation:
1. Transcription factors without a cited paper, each regulates transcription of Exph5: Cdx2, Hoxb13, Klf4, Nr1h2, Prox1, Tcf4, Tcf7 [ReMap, DoRothEA confidence D]; Cebpa, E2f4, Egr1, Esr1, Fos, Gata3, Mitf, Tal1, Tfap2c, Znf263 [PAZAR, DoRothEA confidence D]; Foxa1 [ENCODE-proximal, PAZAR, DoRothEA confidence D]; Grhl2 [ARACNe-GTEx, ReMap, DoRothEA confidence C]; Otx2 [HOCOMOCO, ReMap, DoRothEA confidence C]; Spi1 [ENCODE-distal]; Stat1 [JASPAR, PAZAR, DoRothEA confidence C]